Organism: Christiangramia salexigens. Proteins placed by automatic annotation (unreviewed entries).

Sub-pathway: 2-amino-4-hydroxy-6-hydroxymethyl-7,8-dihydropteridine diphosphate from 7,8-dihydroneopterin triphosphate
Step 3 of 4: dihydroneopterin aldolase (EC 4.1.2.25). Genes: LPB144_10415 (A0A1L3J6Q9)
  7,8-dihydroneopterin = 6-hydroxymethyl-7,8-dihydropterin + glycolaldehyde [RHEA:10540]

Sub-pathway: 5,6,7,8-tetrahydrofolate from 7,8-dihydrofolate
Step 1 of 1: dihydrofolate reductase (EC 1.5.1.3). Genes: LPB144_07810 (A0A1L3J591)
  (6S)-5,6,7,8-tetrahydrofolate + NADP(+) = 7,8-dihydrofolate + NADPH + H(+) [RHEA:15009]

Not placed at a step:
Other members. Genes: LPB144_07945 (A0A1L3J5G1)

Pathway: tetrahydrofolate biosynthesis (cofactor biosynthesis) in Christiangramia salexigens.
